# Cysteine and methionine metabolism - Borrelia turdi
KEGG pathway btud00270
Organism: Borrelia turdi (Prokaryotes > Bacteria > Spirochaetota > Borreliella)
The steps and any description are KEGG's general ones. This genome's genes are matched to them by orthology.
Only part of this genome's gene assignments is listed here.
Class: Metabolism > Amino acid metabolism

[Reactions]
- L-Methionine => S-Adenosyl-L-methionine. Orthophosphate + Diphosphate + S-Adenosyl-L-methionine <=> ATP + L-Methionine + H2O (R00177, EC 2.5.1.6). Catalysed by S-adenosylmethionine synthetase: metK (QIA31_02365).
- 5'-Methylthioadenosine => S-Methyl-5-thio-D-ribose 1-phosphate. 5'-Methylthioadenosine + Orthophosphate <=> Adenine + S-Methyl-5-thio-D-ribose 1-phosphate (R01402, EC 2.4.2.28). Catalysed by purine-nucleoside/S-methyl-5'-thioadenosine phosphorylase / adenosine deaminase: pgeF (QIA31_02865).
- Mercaptopyruvate => 3-Mercaptolactate. 3-Mercaptolactate + NAD+ <=> Mercaptopyruvate + NADH + H+ (R03104, EC 1.1.1.27). Catalysed by L-lactate dehydrogenase: QIA31_00950.
